Pyridoxine 5'-phosphate biosynthesis in Stutzerimonas kirkiae

Class: Cofactor biosynthesis. Proteins placed by automatic annotation (unreviewed entries).

Sub-pathway: pyridoxine 5'-phosphate from D-erythrose 4-phosphate
Step 2 of 5: 4-phosphoerythronate dehydrogenase (EC 1.1.1.290). Genes: pdxB (DNJ96_13790, A0A4Q9R429)
  4-phospho-D-erythronate + NAD(+) = (R)-3-hydroxy-2-oxo-4-phosphooxybutanoate + NADH + H(+) [RHEA:18829]
Step 3 of 5: phosphoserine transaminase (EC 2.6.1.52). Genes: serC (DNJ96_09045, A0A4Q9R9T1)
  4-(phosphooxy)-L-threonine + 2-oxoglutarate = (R)-3-hydroxy-2-oxo-4-phosphooxybutanoate + L-glutamate [RHEA:16573]
  O-phospho-L-serine + 2-oxoglutarate = 3-phosphooxypyruvate + L-glutamate [RHEA:14329]
Step 4 of 5: 4-hydroxythreonine-4-phosphate dehydrogenase (EC 1.1.1.262). Genes: pdxA (DNJ96_15395, A0A4Q9R0L5)
  4-(phosphooxy)-L-threonine + NAD(+) = 3-amino-2-oxopropyl phosphate + CO2 + NADH [RHEA:32275]
Step 5 of 5: pyridoxine 5'-phosphate synthase (EC 2.6.99.2). Genes: pdxJ (DNJ96_14690, A0A4Q9R1P1)
  3-amino-2-oxopropyl phosphate + 1-deoxy-D-xylulose 5-phosphate = pyridoxine 5'-phosphate + phosphate + 2 H2O + H(+) [RHEA:15265]
